Pathway: Pentose and glucuronate interconversions - Mycobacterium lacus
KEGG pathway mlj00040
Organism: Mycobacterium lacus (Prokaryotes > Bacteria > Actinomycetota > Mycobacterium)
Genes are placed on KEGG's reference pathway by orthology. The organism may not use every step.
Only part of this genome's gene assignments is listed here.
Class: Metabolism > Carbohydrate metabolism

[Reactions]
UDP-glucose <=> UDP-glucuronate. UDP-glucose + H2O + 2 NAD+ <=> UDP-glucuronate + 2 NADH + 2 H+ (R00286, EC 1.1.1.22). Catalysed by UDPglucose 6-dehydrogenase: udgA (MLAC_38590).
D-Xylulose <=> D-Xylulose 5-phosphate. ATP + D-Xylulose <=> ADP + D-Xylulose 5-phosphate (R01639, EC 2.7.1.17). Catalysed by xylulokinase: xylB (MLAC_34260).
D-Glucose 1-phosphate => UDP-glucose. UTP + D-Glucose 1-phosphate <=> Diphosphate + UDP-glucose (R00289, EC 2.7.7.9). Catalysed by UTP--glucose-1-phosphate uridylyltransferase: galU (MLAC_31710).
Xylitol => D-Xylose. Xylitol + Oxygen <=> D-Xylose + Hydrogen peroxide (R07152, EC 1.1.3.41). Catalysed by alditol oxidase: xyoA (MLAC_02150).
D-Ribulose 5-phosphate <=> D-Xylulose 5-phosphate (R01529, EC 5.1.3.1). Catalysed by ribulose-phosphate 3-epimerase: rpe (MLAC_12760).
D-Ribulose 1-phosphate <=> Glycerone phosphate + Glycolaldehyde (R12696, EC 4.1.2.17). Catalysed by L-fuculose-phosphate aldolase: fucA (MLAC_34280).
